# Glycerolipid metabolism - Mycobacteroides saopaulense
KEGG pathway msao00561
Organism: Mycobacteroides saopaulense (Prokaryotes > Bacteria > Actinomycetota > Mycobacteroides)
The steps and any description are KEGG's general ones. This genome's genes are matched to them by orthology.
Class: Metabolism > Lipid metabolism

[Reactions]
1-Acyl-sn-glycerol 3-phosphate => Phosphatidate. Phosphatidate + CoA <=> 1-Acyl-sn-glycerol 3-phosphate + Acyl-CoA (R02241, EC 2.3.1.51). Catalysed by 1-acyl-sn-glycerol-3-phosphate acyltransferase: MYCSP_08710.
1,2-Diacyl-sn-glycerol => Triacylglycerol. Triacylglycerol + CoA <=> 1,2-Diacyl-sn-glycerol + Acyl-CoA (R02251, EC 2.3.1.20). Catalysed by wax synthase / diacylglycerol O-acyltransferase: MYCSP_08330, MYCSP_21160, MYCSP_02120, MYCSP_16445; diacylglycerol O-acyltransferase / trehalose O-mycolyltransferase / mycolyltransferase Ag85: MYCSP_00795, MYCSP_00800, MYCSP_00805, MYCSP_13895.
1-Acylglycerol => Glycerol. 1-Acylglycerol + H2O <=> Glycerol + Fatty acid (R01351, EC 3.1.1.23). Catalysed by acylglycerol lipase: MYCSP_21210.
sn-Glycerol 3-phosphate => Glycerol. sn-Glycerol 3-phosphate + H2O <=> Glycerol + Orthophosphate (R00841, EC 3.1.3.21). Catalysed by glycerol-1-phosphatase: MYCSP_11155.
Glycerol => sn-Glycerol 3-phosphate. ATP + Glycerol <=> ADP + sn-Glycerol 3-phosphate (R00847, EC 2.7.1.30). Catalysed by glycerol kinase: glpK (MYCSP_01695).
1,2-Diacyl-sn-glycerol => Phosphatidate. ATP + 1,2-Diacyl-sn-glycerol <=> ADP + Phosphatidate (R02240, EC 2.7.1.107). Catalysed by diacylglycerol kinase (ATP): MYCSP_17965.
Glycerone => Glycerone phosphate. ATP + Glycerone <=> ADP + Glycerone phosphate (R01011, EC 2.7.1.29). Catalysed by triose/dihydroxyacetone kinase / FAD-AMP lyase (cyclizing): MYCSP_00890.
D-Glyceraldehyde <=> D-Glycerate. D-Glyceraldehyde + NAD+ + H2O <=> D-Glycerate + NADH + H+ (R01752, EC 1.2.1.3). Catalysed by aldehyde dehydrogenase (NAD+): MYCSP_05380, MYCSP_20905, MYCSP_21480.
D-Glycerate => 2-Phospho-D-glycerate. D-Glycerate + ATP <=> 2-Phospho-D-glycerate + ADP (R08572, EC 2.7.1.165). Catalysed by glycerate 2-kinase: MYCSP_08540.
Glycerol <=> D-Glyceraldehyde. Glycerol + NADP+ <=> D-Glyceraldehyde + NADPH + H+ (R01041, EC 1.1.1.2). Catalysed by alcohol dehydrogenase (NADP+): MYCSP_15585.
